Pyridoxine 5'-phosphate biosynthesis in Cynoglossus semilaevis

Class: Cofactor biosynthesis. Proteins placed by automatic annotation (unreviewed entries).

Sub-pathway: pyridoxine 5'-phosphate from D-erythrose 4-phosphate
Step 3 of 5: phosphoserine transaminase (EC 2.6.1.52). Genes: ENSCSEG00000007305.1 (A0A3P8VAZ8)
  O-phospho-L-serine + 2-oxoglutarate = 3-phosphooxypyruvate + L-glutamate [RHEA:14329]
Step 3 of 5: phosphoserine transaminase (EC 2.6.1.52). Genes: ENSCSEG00000007305.1 (A0A3P8VFZ5)
  O-phospho-L-serine + 2-oxoglutarate = 3-phosphooxypyruvate + L-glutamate [RHEA:14329]
  4-(phosphooxy)-L-threonine + 2-oxoglutarate = (R)-3-hydroxy-2-oxo-4-phosphooxybutanoate + L-glutamate [RHEA:16573]
